Ubiquinone biosynthesis in Vespertiliibacter pulmonis

Class: Cofactor biosynthesis. Proteins placed by automatic annotation (unreviewed entries).

Member: 4-hydroxybenzoate polyprenyltransferase (EC 2.5.1.39). Genes: ubiA (EDC46_0711, A0A3N4WMJ5)
  all-trans-octaprenyl diphosphate + 4-hydroxybenzoate = 4-hydroxy-3-(all-trans-octaprenyl)benzoate + diphosphate [RHEA:27782]
Member: 2-methoxy-6-polyprenyl-1,4-benzoquinol methylase (EC 2.1.1.201); demethylmenaquinone methyltransferase (EC 2.1.1.163). Genes: ubiE (EDC46_1290, A0A3N4VQJ5)
  a 2-methoxy-6-(all-trans-polyprenyl)benzene-1,4-diol + S-adenosyl-L-methionine = a 5-methoxy-2-methyl-3-(all-trans-polyprenyl)benzene-1,4-diol + S-adenosyl-L-homocysteine + H(+) [RHEA:28286]
  a 2-demethylmenaquinol + S-adenosyl-L-methionine = a menaquinol + S-adenosyl-L-homocysteine + H(+) [RHEA:42640]
Member: 4-hydroxy-3-polyprenylbenzoate decarboxylase (EC 4.1.1.98). Genes: ubiD (EDC46_1350, A0A3N4VRY7)
  a 4-hydroxy-3-(all-trans-polyprenyl)benzoate + H(+) = a 2-(all-trans-polyprenyl)phenol + CO2 [RHEA:41680]
Member: 3-demethylubiquinol 3-O-methyltransferase (EC 2.1.1.64); 2-polyprenyl-6-hydroxyphenol methylase (EC 2.1.1.222). Genes: ubiG (EDC46_0195, A0A3N4VRT1)
  a 3-demethylubiquinol + S-adenosyl-L-methionine = a ubiquinol + S-adenosyl-L-homocysteine + H(+) [RHEA:44380]
  a 3-(all-trans-polyprenyl)benzene-1,2-diol + S-adenosyl-L-methionine = a 2-methoxy-6-(all-trans-polyprenyl)phenol + S-adenosyl-L-homocysteine + H(+) [RHEA:31411]
Other members. Genes: ubiJ (EDC46_1291, A0A3N4VKF6), EDC46_1494 (A0A3N4VLL5), EDC46_0660 (A0A3N4VYL5), EDC46_0602 (A0A3N4W1I8), ubiB (EDC46_1292, A0A3N4W2D9), ubiK (EDC46_0799, A0A3N4WA34)
